# Chromatin organisation > histone chaperone activities > FACT histone chaperone complex > component SPT16

Organism: Vanilla planifolia
Source: MapMan bin assignment (PLAZA 5.0)

Genes assigned to this bin (1):
- HPP92_006044

Identifier: 12.2.2.1
Parent bin: Chromatin organisation > histone chaperone activities > FACT histone chaperone complex
